L-phenylalanine biosynthesis in Rhodanobacter glycinis

Class: Amino-acid biosynthesis. Proteins placed by automatic annotation (unreviewed entries).

Sub-pathway: phenylpyruvate from prephenate
Step 1 of 1: prephenate dehydratase (EC 4.2.1.51); chorismate mutase (EC 5.4.99.5). Genes: SAMN05192579_107113 (A0A1I4CSY2), pheA (EAH88_08145, A0A502C9P4)
  prephenate + H(+) = 3-phenylpyruvate + CO2 + H2O [RHEA:21648]
  chorismate = prephenate [RHEA:13897]
